Organism: Scaptodrosophila lebanonensis. Proteins placed by automatic annotation (unreviewed entries).

Sub-pathway: (N(omega)-L-arginino)succinate from L-aspartate and L-citrulline
Step 1 of 1: argininosuccinate synthase (EC 6.3.4.5). Genes: LOC115623990 (A0A6J2TCA5)
  L-citrulline + L-aspartate + ATP = 2-(N(omega)-L-arginino)succinate + AMP + diphosphate + H(+) [RHEA:10932]

Sub-pathway: L-ornithine and urea from L-arginine
Step 1 of 1: arginase (EC 3.5.3.1). Genes: LOC115626942 (A0A6J2TT57)
  L-arginine + H2O = urea + L-ornithine [RHEA:20569]

Pathway: urea cycle (nitrogen metabolism) in Scaptodrosophila lebanonensis.
